# Multi-process regulation > RAM (Regulation of Ace2 and Morphogenesis) signalling > NDR-activator component (MOB1/2)

Organism: Oryza brachyantha
Source: MapMan bin assignment (PLAZA 5.0)

Genes assigned to this bin (3):
- LOC102704356 (MOB kinase activator-like 1A)
- LOC102718812 (MOB kinase activator-like 1A)
- LOC107305196 (MOB kinase activator-like 1A)

Identifier: 27.12.2
Parent bin: Multi-process regulation > RAM (Regulation of Ace2 and Morphogenesis) signalling
